Protein biosynthesis > translation initiation > Pre-Initiation Complex (PIC) module > eIF2 Met-tRNA binding factor activity
Zostera marina, MapMan bin assignment (PLAZA 5.0)

Identifier: 17.4.1.2
Parent bin: Protein biosynthesis > translation initiation > Pre-Initiation Complex (PIC) module
Child terms with annotated genes: Protein biosynthesis > translation initiation > Pre-Initiation Complex (PIC) module > eIF2 Met-tRNA binding factor activity > eIF2 Met-tRNA binding factor complex (4); Protein biosynthesis > translation initiation > Pre-Initiation Complex (PIC) module > eIF2 Met-tRNA binding factor activity > eIF2-GTP hydrolysis activating factor (eIF5) (1); Protein biosynthesis > translation initiation > Pre-Initiation Complex (PIC) module > eIF2 Met-tRNA binding factor activity > eIF2-GDP recycling complex (eIF2B) (6); Protein biosynthesis > translation initiation > Pre-Initiation Complex (PIC) module > eIF2 Met-tRNA binding factor activity > eIF2-regulatory factor (eIF5C) (2); Protein biosynthesis > translation initiation > Pre-Initiation Complex (PIC) module > eIF2 Met-tRNA binding factor activity > eIF2-alpha kinase (GCN2) (1); Protein biosynthesis > translation initiation > Pre-Initiation Complex (PIC) module > eIF2 Met-tRNA binding factor activity > eIF2-alpha kinase co-activator (ILITHYIA/GCN1) (1); Protein biosynthesis > translation initiation > Pre-Initiation Complex (PIC) module > eIF2 Met-tRNA binding factor activity > eIF2-alpha kinase regulator (GCN20) (1)

Protein biosynthesis > translation initiation > Pre-Initiation Complex (PIC) module > eIF2 Met-tRNA binding factor activity > eIF2 Met-tRNA binding factor complex (4):
- Zosma03g00790
- Zosma03g00820
- Zosma03g02900
- Zosma06g24720

Protein biosynthesis > translation initiation > Pre-Initiation Complex (PIC) module > eIF2 Met-tRNA binding factor activity > eIF2-GTP hydrolysis activating factor (eIF5) (1):
Zosma01g11430

Protein biosynthesis > translation initiation > Pre-Initiation Complex (PIC) module > eIF2 Met-tRNA binding factor activity > eIF2-GDP recycling complex (eIF2B) (6):
Zosma05g04490, Zosma171g00130, Zosma06g21750, Zosma03g03720, Zosma01g05260, Zosma02g20120

Protein biosynthesis > translation initiation > Pre-Initiation Complex (PIC) module > eIF2 Met-tRNA binding factor activity > eIF2-regulatory factor (eIF5C) (2):
Zosma04g02670, Zosma05g15090

Protein biosynthesis > translation initiation > Pre-Initiation Complex (PIC) module > eIF2 Met-tRNA binding factor activity > eIF2-alpha kinase (GCN2) (1):
Zosma04g02150

Protein biosynthesis > translation initiation > Pre-Initiation Complex (PIC) module > eIF2 Met-tRNA binding factor activity > eIF2-alpha kinase co-activator (ILITHYIA/GCN1) (1):
- Zosma03g24390

Protein biosynthesis > translation initiation > Pre-Initiation Complex (PIC) module > eIF2 Met-tRNA binding factor activity > eIF2-alpha kinase regulator (GCN20) (1):
Zosma01g05250
